# Biotin metabolism - Ectothiorhodospiraceae bacterium BW-2
KEGG pathway ebx00780
Organism: Ectothiorhodospiraceae bacterium BW-2 (Prokaryotes > Bacteria > other Gammaproteobacteria > unclassified Ectothiorhodospiraceae)
Projected from a reference pathway through KEGG orthologs, so not all of it need apply to this organism.
Only part of this genome's gene assignments is listed here.
Class: Metabolism > Metabolism of cofactors and vitamins

[Pimeloyl-ACP biosynthesis, BioC-BioH pathway, malonyl-ACP => pimeloyl-ACP (module M00572, complete in this genome)]
(1) Malonyl-[acyl-carrier protein] => Malonyl-[acp] methyl ester. S-Adenosyl-L-methionine + Malonyl-[acyl-carrier protein] <=> S-Adenosyl-L-homocysteine + Malonyl-[acp] methyl ester (R09543, EC 2.1.1.197). Catalysed by malonyl-CoA O-methyltransferase: bioC (D5085_05885).
(2) Malonyl-[acp] methyl ester => 3-Ketoglutaryl-[acp] methyl ester. Malonyl-[acp] methyl ester + Malonyl-[acyl-carrier protein] <=> 3-Ketoglutaryl-[acp] methyl ester + CO2 + Acyl-carrier protein (R10115, EC 2.3.1.179). Catalysed by 3-oxoacyl-[acyl-carrier-protein] synthase II: fabF (D5085_11365).
(3) 3-Ketoglutaryl-[acp] methyl ester => 3-Hydroxyglutaryl-[acp] methyl ester. Reaction R10116.
(4) 3-Hydroxyglutaryl-[acp] methyl ester => Enoylglutaryl-[acp] methyl ester. 3-Hydroxyglutaryl-[acp] methyl ester <=> Enoylglutaryl-[acp] methyl ester + H2O (R10117, EC 4.2.1.59). Catalysed by 3-hydroxyacyl-[acyl-carrier-protein] dehydratase: fabZ (D5085_14845).
(5) Enoylglutaryl-[acp] methyl ester => Glutaryl-[acp] methyl ester. Reaction R10118.
(6) Glutaryl-[acp] methyl ester => 3-Ketopimeloyl-[acp] methyl ester. Glutaryl-[acp] methyl ester + Malonyl-[acyl-carrier protein] <=> 3-Ketopimeloyl-[acp] methyl ester + CO2 + Acyl-carrier protein (R10119, EC 2.3.1.179). Catalysed by 3-oxoacyl-[acyl-carrier-protein] synthase II: fabF.
(7) 3-Ketopimeloyl-[acp] methyl ester => 3-Hydroxypimeloyl-[acp] methyl ester. Reaction R10120.
(8) 3-Hydroxypimeloyl-[acp] methyl ester => Enoylpimeloyl-[acp] methyl ester. 3-Hydroxypimeloyl-[acp] methyl ester <=> Enoylpimeloyl-[acp] methyl ester + H2O (R10121, EC 4.2.1.59). Catalysed by 3-hydroxyacyl-[acyl-carrier-protein] dehydratase: fabZ.
(9) Enoylpimeloyl-[acp] methyl ester => Pimeloyl-[acyl-carrier protein] methyl ester. Reaction R10122.
(10) Pimeloyl-[acyl-carrier protein] methyl ester => Pimeloyl-[acyl-carrier protein]. Pimeloyl-[acyl-carrier protein] methyl ester + H2O <=> Pimeloyl-[acyl-carrier protein] + Methanol (R09725, EC 3.1.1.85). Catalysed by pimeloyl-[acyl-carrier protein] methyl ester esterase: bioH (D5085_05880).

[Biotin biosynthesis, pimeloyl-ACP/CoA => biotin (module M00123, complete in this genome)]
(1) Pimeloyl-[acyl-carrier protein] => 8-Amino-7-oxononanoate. Pimeloyl-[acyl-carrier protein] + L-Alanine <=> 8-Amino-7-oxononanoate + Acyl-carrier protein + CO2 (R10124, EC 2.3.1.47). Catalysed by 8-amino-7-oxononanoate synthase: bioF (D5085_05875).
(2) New starting compound: Pimeloyl-CoA => 8-Amino-7-oxononanoate. Pimeloyl-CoA + L-Alanine <=> 8-Amino-7-oxononanoate + CoA + CO2 (R03210, EC 2.3.1.47). Catalysed by 8-amino-7-oxononanoate synthase: bioF.
(3) 8-Amino-7-oxononanoate => 7,8-Diaminononanoate. S-Adenosyl-L-methionine + 8-Amino-7-oxononanoate <=> S-Adenosyl-4-methylthio-2-oxobutanoate + 7,8-Diaminononanoate (R03231, EC 2.6.1.62). Catalysed by adenosylmethionine---8-amino-7-oxononanoate aminotransferase: D5085_08425.
(4) 7,8-Diaminononanoate => Dethiobiotin. ATP + 7,8-Diaminononanoate + CO2 <=> ADP + Orthophosphate + Dethiobiotin (R03182, EC 6.3.3.3). Catalysed by dethiobiotin synthetase: bioD (D5085_05890).
(5) Dethiobiotin => Biotin. Dethiobiotin + Sulfur donor + 2 S-Adenosyl-L-methionine + 2 e- + 2 H+ <=> Biotin + 2 L-Methionine + 2 5'-Deoxyadenosine (R01078, EC 2.8.1.6). Catalysed by biotin synthase: bioB (D5085_05870).

[Further reactions]
* 8-Amino-7-(carboxyamino)nonanoate => Dethiobiotin. 8-Amino-7-(carboxyamino)nonanoate + ATP <=> Dethiobiotin + ADP + Orthophosphate (R12934, EC 6.3.3.3). Catalysed by dethiobiotin synthetase: bioD.

[Modules complete in this genome]
* Biotin biosynthesis, pimeloyl-ACP/CoA => biotin (M00123)
* Pimeloyl-ACP biosynthesis, BioC-BioH pathway, malonyl-ACP => pimeloyl-ACP (M00572)
